L-methionine biosynthesis via de novo pathway in Bifidobacterium scaligerum

Class: Amino-acid biosynthesis. Proteins placed by automatic annotation (unreviewed entries).

Sub-pathway: L-homoserine from L-aspartate
Step 1 of 3: aspartate kinase (EC 2.7.2.4). Genes: CUU80_09655 (A0A2M9HNN1), CUU80_09660 (A0A2M9HNQ0)
  L-aspartate + ATP = 4-phospho-L-aspartate + ADP [RHEA:23776]
Step 3 of 3: homoserine dehydrogenase (EC 1.1.1.3). Genes: CUU80_09810 (A0A2M9HNF7)
  L-homoserine + NAD(+) = L-aspartate 4-semialdehyde + NADH + H(+) [RHEA:15757]
  L-homoserine + NADP(+) = L-aspartate 4-semialdehyde + NADPH + H(+) [RHEA:15761]

Sub-pathway: L-methionine from L-homocysteine (MetE route)
Step 1 of 1: 5-methyltetrahydropteroyltriglutamate--homocysteine S-methyltransferase (EC 2.1.1.14). Genes: metE (CUU80_01875, A0A2M9HSY2)
  5-methyltetrahydropteroyltri-L-glutamate + L-homocysteine = tetrahydropteroyltri-L-glutamate + L-methionine [RHEA:21196]

Sub-pathway: O-acetyl-L-homoserine from L-homoserine
Step 1 of 1: homoserine O-acetyltransferase (EC 2.3.1.31). Genes: metAA (CUU80_06135, A0A2M9HQ55)
  L-homoserine + acetyl-CoA = O-acetyl-L-homoserine + CoA [RHEA:13701]
